Purine metabolism - Drosophila miranda
KEGG pathway dmn00230
Organism: Drosophila miranda (Eukaryotes > Animals > Insects > Diptera)
Genes are placed on KEGG's reference pathway by orthology. The organism may not use every step.
Class: Metabolism > Nucleotide metabolism

De novo purine biosynthesis, PRPP + glutamine => IMP (module M00048, complete in this genome)
Step 1: 5-Phospho-alpha-D-ribose 1-diphosphate + L-Glutamine => 5-Phosphoribosylamine. 5-Phosphoribosylamine + Diphosphate + L-Glutamate <=> L-Glutamine + 5-Phospho-alpha-D-ribose 1-diphosphate + H2O (R01072, EC 2.4.2.14). Catalysed by amidophosphoribosyltransferase: 108152877, 108154852.
Step 2: 5-Phosphoribosylamine => 5'-Phosphoribosylglycinamide. ATP + 5-Phosphoribosylamine + Glycine <=> ADP + Orthophosphate + 5'-Phosphoribosylglycinamide (R04144, EC 6.3.4.13). Catalysed by phosphoribosylamine--glycine ligase / phosphoribosylglycinamide formyltransferase / phosphoribosylformylglycinamidine cyclo-ligase: Gart (108161417).
Step 3: 5'-Phosphoribosylglycinamide => 5'-Phosphoribosyl-N-formylglycinamide. 10-Formyltetrahydrofolate + 5'-Phosphoribosylglycinamide <=> Tetrahydrofolate + 5'-Phosphoribosyl-N-formylglycinamide (R04325, EC 2.1.2.2). Catalysed by phosphoribosylamine--glycine ligase / phosphoribosylglycinamide formyltransferase / phosphoribosylformylglycinamidine cyclo-ligase: Gart.
Step 4: 5'-Phosphoribosyl-N-formylglycinamide => 2-(Formamido)-N1-(5'-phosphoribosyl)acetamidine. ATP + 5'-Phosphoribosyl-N-formylglycinamide + L-Glutamine + H2O <=> ADP + Orthophosphate + 2-(Formamido)-N1-(5'-phosphoribosyl)acetamidine + L-Glutamate (R04463, EC 6.3.5.3). Catalysed by phosphoribosylformylglycinamidine synthase: Pfas (108162060).
Step 5: 2-(Formamido)-N1-(5'-phosphoribosyl)acetamidine => Aminoimidazole ribotide. ATP + 2-(Formamido)-N1-(5'-phosphoribosyl)acetamidine <=> ADP + Orthophosphate + Aminoimidazole ribotide (R04208, EC 6.3.3.1). Catalysed by phosphoribosylamine--glycine ligase / phosphoribosylglycinamide formyltransferase / phosphoribosylformylglycinamidine cyclo-ligase: Gart.
Step 6: Aminoimidazole ribotide => 5-Carboxyamino-1-(5-phospho-D-ribosyl)imidazole. Reaction R07404. No gene is listed for this step.
Step 7: 5-Carboxyamino-1-(5-phospho-D-ribosyl)imidazole <=> 1-(5-Phospho-D-ribosyl)-5-amino-4-imidazolecarboxylate. Reaction R07405. No gene is listed for this step.
* Alternative to steps 6-7: Aminoimidazole ribotide <=> 1-(5-Phospho-D-ribosyl)-5-amino-4-imidazolecarboxylate. 1-(5-Phospho-D-ribosyl)-5-amino-4-imidazolecarboxylate <=> Aminoimidazole ribotide + CO2 (R04209, EC 4.1.1.21). Catalysed by phosphoribosylaminoimidazole carboxylase / phosphoribosylaminoimidazole-succinocarboxamide synthase: Paics (108161668).
Step 8: 1-(5-Phospho-D-ribosyl)-5-amino-4-imidazolecarboxylate <=> 1-(5'-Phosphoribosyl)-5-amino-4-(N-succinocarboxamide)-imidazole. ATP + 1-(5-Phospho-D-ribosyl)-5-amino-4-imidazolecarboxylate + L-Aspartate <=> ADP + Orthophosphate + 1-(5'-Phosphoribosyl)-5-amino-4-(N-succinocarboxamide)-imidazole (R04591, EC 6.3.2.6). Catalysed by phosphoribosylaminoimidazole carboxylase / phosphoribosylaminoimidazole-succinocarboxamide synthase: Paics.
Step 9: 1-(5'-Phosphoribosyl)-5-amino-4-(N-succinocarboxamide)-imidazole <=> 1-(5'-Phosphoribosyl)-5-amino-4-imidazolecarboxamide. 1-(5'-Phosphoribosyl)-5-amino-4-(N-succinocarboxamide)-imidazole <=> Fumarate + 1-(5'-Phosphoribosyl)-5-amino-4-imidazolecarboxamide (R04559, EC 4.3.2.2). Catalysed by adenylosuccinate lyase: Adsl (108156345).
Step 10: 1-(5'-Phosphoribosyl)-5-amino-4-imidazolecarboxamide => 1-(5'-Phosphoribosyl)-5-formamido-4-imidazolecarboxamide. 10-Formyltetrahydrofolate + 1-(5'-Phosphoribosyl)-5-amino-4-imidazolecarboxamide <=> Tetrahydrofolate + 1-(5'-Phosphoribosyl)-5-formamido-4-imidazolecarboxamide (R04560, EC 2.1.2.3). Catalysed by phosphoribosylaminoimidazolecarboxamide formyltransferase / IMP cyclohydrolase: 108154720.
Step 11: 1-(5'-Phosphoribosyl)-5-formamido-4-imidazolecarboxamide <=> IMP. IMP + H2O <=> 1-(5'-Phosphoribosyl)-5-formamido-4-imidazolecarboxamide (R01127, EC 3.5.4.10). Catalysed by phosphoribosylaminoimidazolecarboxamide formyltransferase / IMP cyclohydrolase: 108154720.

Adenine ribonucleotide degradation, AMP => Urate (module M00958, complete in this genome)
Step 1: AMP => IMP. AMP + H2O <=> IMP + Ammonia (R00181, EC 3.5.4.6). Catalysed by AMP deaminase: 108160810.
Step 2: IMP => Inosine. IMP + H2O <=> Inosine + Orthophosphate (R01126, EC 3.1.3.5). Catalysed by 5'-nucleotidase: 108158130, Nt5b (108161678); 5'-nucleotidase: 108160265, 108160266, 108160268, 108164185, 117187705, 117195103.
Step 3: From the substrate of step 1: AMP => Adenosine. AMP + H2O <=> Adenosine + Orthophosphate (R00183, EC 3.1.3.5). Catalysed by 5'-nucleotidase: 108158130, Nt5b; 5'-nucleotidase: 108160265, 108160266, 108160268, 108164185, 117187705, 117195103.
Step 4: Adenosine => Inosine. Adenosine + H2O <=> Inosine + Ammonia (R01560, EC 3.5.4.4). Catalysed by adenosine deaminase CECR1: Adgf-A2 (108152399), Adgf-A (108152401), Adgf-B (108152402), Adgf-D (108156832), Adgf-C (108157412), Adgf-E (108161012), 117189401.
Step 5: Inosine <=> Hypoxanthine. Inosine + Orthophosphate <=> Hypoxanthine + alpha-D-Ribose 1-phosphate (R01863, EC 2.4.2.1). Catalysed by purine-nucleoside phosphorylase: 108153046, 108160231, 117187830.
Step 6: Hypoxanthine => Xanthine. Hypoxanthine + NAD+ + H2O <=> Xanthine + NADH + H+ (R01768, EC 1.17.1.4). Catalysed by xanthine dehydrogenase/oxidase: AOX3 (108153844), ry (108154180), 108156882, 108156883, AOX2 (108156958), AOX4 (108156959), 108160859. Alternatively: Hypoxanthine + Oxygen + H2O <=> Xanthine + Hydrogen peroxide (R01769, EC 1.17.3.2). Catalysed by xanthine dehydrogenase/oxidase: AOX3, ry, 108156882, 108156883, AOX2, AOX4, 108160859.
Step 7: Xanthine => Urate. Xanthine + NAD+ + H2O <=> Urate + NADH + H+ (R02103, EC 1.17.1.4). Catalysed by xanthine dehydrogenase/oxidase: AOX3, ry, 108156882, 108156883, AOX2, AOX4, 108160859. Alternatively: Xanthine + H2O + Oxygen <=> Urate + Hydrogen peroxide (R02107, EC 1.17.3.2). Catalysed by xanthine dehydrogenase/oxidase: AOX3, ry, 108156882, 108156883, AOX2, AOX4, 108160859.

Adenine ribonucleotide biosynthesis, IMP => ADP,ATP (module M00049, complete in this genome)
Step 1: IMP => N6-(1,2-Dicarboxyethyl)-AMP. GTP + IMP + L-Aspartate <=> GDP + Orthophosphate + N6-(1,2-Dicarboxyethyl)-AMP (R01135, EC 6.3.4.4). Catalysed by adenylosuccinate synthase: Adss (108155667).
Step 2: N6-(1,2-Dicarboxyethyl)-AMP => AMP. N6-(1,2-Dicarboxyethyl)-AMP <=> Fumarate + AMP (R01083, EC 4.3.2.2). Catalysed by adenylosuccinate lyase: Adsl.
Step 3: AMP <=> ADP. ATP + AMP <=> 2 ADP (R00127, EC 2.7.4.3). Catalysed by adenylate kinase: 108152895, 108152896, 108160703, 117189833; adenylate kinase: Ak6 (108158409). Alternatively: Nucleoside triphosphate + AMP <=> NDP + ADP (R00333, EC 2.7.4.10). Catalysed by nucleoside-triphosphate--adenylate kinase: Ak3 (108156045).
Step 4: ADP <=> ATP. ATP + NDP <=> ADP + Nucleoside triphosphate (R00331, EC 2.7.4.6). Catalysed by nucleoside-diphosphate kinase: awd (108154643), nmdyn-D7 (108155112), 108155509, nmdyn-D6 (108164535).

Guanine ribonucleotide biosynthesis, IMP => GDP,GTP (module M00050, complete in this genome)
Step 1: IMP => Xanthosine 5'-phosphate. IMP + NAD+ + H2O <=> Xanthosine 5'-phosphate + NADH + H+ (R01130, EC 1.1.1.205). Catalysed by IMP dehydrogenase: ras (108164632).
Step 2: Xanthosine 5'-phosphate => GMP. ATP + Xanthosine 5'-phosphate + Ammonia <=> AMP + Diphosphate + GMP (R01230, EC 6.3.5.2). Catalysed by GMP synthase (glutamine-hydrolysing): bur (108161886). Alternatively: ATP + Xanthosine 5'-phosphate + L-Glutamine + H2O <=> AMP + Diphosphate + GMP + L-Glutamate (R01231, EC 6.3.5.2). Catalysed by GMP synthase (glutamine-hydrolysing): bur.
Step 3: GMP <=> GDP. ATP + GMP <=> ADP + GDP (R00332, EC 2.7.4.8). Catalysed by guanylate kinase: 108153224.
Step 4: GDP <=> GTP. ATP + GDP <=> ADP + GTP (R00330, EC 2.7.4.6). Catalysed by nucleoside-diphosphate kinase: awd, nmdyn-D7, 108155509, nmdyn-D6.

Guanine ribonucleotide degradation, GMP => Urate (module M00959, complete in this genome)
Step 1: GMP => Guanosine. GMP + H2O <=> Guanosine + Orthophosphate (R01227, EC 3.1.3.5). Catalysed by 5'-nucleotidase: 108158130, Nt5b; 5'-nucleotidase: 108160265, 108160266, 108160268, 108164185, 117187705, 117195103.
Step 2: Guanosine <=> Guanine. Guanosine + Orthophosphate <=> Guanine + alpha-D-Ribose 1-phosphate (R02147, EC 2.4.2.1). Catalysed by purine-nucleoside phosphorylase: 108153046, 108160231, 117187830.
Step 3: Guanine => Xanthine. Guanine + H2O <=> Xanthine + Ammonia (R01676, EC 3.5.4.3). Catalysed by guanine deaminase: DhpD (108155812).
Step 4: Xanthine => Urate. Reaction R02103 (AOX3, ry, 108156882, 108156883, AOX2, AOX4, 108160859), as in step 7 of module M00958. Alternatively: Reaction R02107 (AOX3, ry, 108156882, 108156883, AOX2, AOX4, 108160859), as in step 7 of module M00958.

Deoxyribonucleotide biosynthesis, ADP/GDP/CDP/UDP => dATP/dGTP/dCTP/dUTP (module M00053, complete in this genome)
Step 1: ADP => dADP. dADP + Thioredoxin disulfide + H2O <=> Thioredoxin + ADP (R02017, EC 1.17.4.1). Catalysed by ribonucleoside-diphosphate reductase subunit M1: RnrL (108163451); ribonucleoside-diphosphate reductase subunit M2: RnrS (108158498), 117192571.
Step 2: dADP <=> dATP. ATP + dADP <=> ADP + dATP (R01137, EC 2.7.4.6). Catalysed by nucleoside-diphosphate kinase: awd, nmdyn-D7, 108155509, nmdyn-D6.
Step 3: New starting compound: GDP => dGDP. dGDP + Thioredoxin disulfide + H2O <=> GDP + Thioredoxin (R02019, EC 1.17.4.1). Catalysed by ribonucleoside-diphosphate reductase subunit M1: RnrL; ribonucleoside-diphosphate reductase subunit M2: RnrS, 117192571.
Step 4: dGDP <=> dGTP. ATP + dGDP <=> ADP + dGTP (R01857, EC 2.7.4.6). Catalysed by nucleoside-diphosphate kinase: awd, nmdyn-D7, 108155509, nmdyn-D6.
Step 5: New starting compound: CDP => dCDP. dCDP + Thioredoxin disulfide + H2O <=> Thioredoxin + CDP (R02024, EC 1.17.4.1). Catalysed by ribonucleoside-diphosphate reductase subunit M1: RnrL; ribonucleoside-diphosphate reductase subunit M2: RnrS, 117192571.
Step 6: dCDP => dCTP. ATP + dCDP <=> ADP + dCTP (R02326, EC 2.7.4.6). Catalysed by nucleoside-diphosphate kinase: awd, nmdyn-D7, 108155509, nmdyn-D6.
Step 7: New starting compound: UDP => dUDP. dUDP + Thioredoxin disulfide + H2O <=> Thioredoxin + UDP (R02018, EC 1.17.4.1). Catalysed by ribonucleoside-diphosphate reductase subunit M1: RnrL; ribonucleoside-diphosphate reductase subunit M2: RnrS, 117192571.
Step 8: dUDP => dUTP. ATP + dUDP <=> ADP + dUTP (R02331, EC 2.7.4.6). Catalysed by nucleoside-diphosphate kinase: awd, nmdyn-D7, 108155509, nmdyn-D6.

Purine degradation, xanthine => urea (module M00546, partly present)
Step 1: Xanthine => Urate. Reaction R02103 (AOX3, ry, 108156882, 108156883, AOX2, AOX4, 108160859), as in step 7 of module M00958. Alternatively: Reaction R02107 (AOX3, ry, 108156882, 108156883, AOX2, AOX4, 108160859), as in step 7 of module M00958.
Step 2: Urate => 5-Hydroxyisourate. Urate + Oxygen + H2O <=> 5-Hydroxyisourate + Hydrogen peroxide (R02106, EC 1.7.3.3). Catalysed by urate oxidase: Uro (108162944).
Step 3: 5-Hydroxyisourate => 5-Hydroxy-2-oxo-4-ureido-2,5-dihydro-1H-imidazole-5-carboxylate. 5-Hydroxyisourate + H2O <=> 5-Hydroxy-2-oxo-4-ureido-2,5-dihydro-1H-imidazole-5-carboxylate (R06601, EC 3.5.2.17). Catalysed by 5-hydroxyisourate hydrolase: 108158182, 117192589.
Step 4: 5-Hydroxy-2-oxo-4-ureido-2,5-dihydro-1H-imidazole-5-carboxylate => (S)-Allantoin. Reaction R06604. No gene is listed for this step.
Step 5: (S)-Allantoin <=> Allantoate. (S)-Allantoin + H2O <=> Allantoate (R02425, EC 3.5.2.5). Catalysed by allantoinase: 108160816.
Step 6: Allantoate <=> Urea. Reaction R02422. No gene is listed for this step.

Further reactions
* D-Ribose 5-phosphate => 5-Phospho-alpha-D-ribose 1-diphosphate. ATP + D-Ribose 5-phosphate <=> AMP + 5-Phospho-alpha-D-ribose 1-diphosphate (R01049, EC 2.7.6.1). Catalysed by ribose-phosphate pyrophosphokinase: Prps (108152532), 108161441.
* 1-(5'-Phosphoribosyl)-5-amino-4-imidazolecarboxamide <=> 5-Amino-4-imidazolecarboxyamide. 1-(5'-Phosphoribosyl)-5-amino-4-imidazolecarboxamide + Diphosphate <=> 5-Amino-4-imidazolecarboxyamide + 5-Phospho-alpha-D-ribose 1-diphosphate (R04378, EC 2.4.2.7). Catalysed by adenine phosphoribosyltransferase: Aprt (108153323).
* Adenine <=> Deoxyadenosine. Deoxyadenosine + Orthophosphate <=> Adenine + 2-Deoxy-D-ribose 1-phosphate (R02557, EC 2.4.2.1). Catalysed by purine-nucleoside phosphorylase: 108153046, 108160231, 117187830.
* Deoxyadenosine => dAMP. ATP + Deoxyadenosine <=> ADP + dAMP (R02089, EC 2.7.1.145). Catalysed by deoxynucleoside kinase: 108156402.
* dAMP <=> dADP. ATP + dAMP <=> ADP + dADP (R01547, EC 2.7.4.3). Catalysed by adenylate kinase: 108152895, 108152896, 108160703, 117189833; adenylate kinase: Ak6.
* dAMP <=> Deoxyadenosine. dAMP + H2O <=> Deoxyadenosine + Orthophosphate (R02088, EC 3.1.3.5). Catalysed by 5'-nucleotidase: 108158130, Nt5b; 5'-nucleotidase: 108160265, 108160266, 108160268, 108164185, 117187705, 117195103.
* Deoxyadenosine => Deoxyinosine. Deoxyadenosine + H2O <=> Deoxyinosine + Ammonia (R02556, EC 3.5.4.4). Catalysed by adenosine deaminase CECR1: Adgf-A2, Adgf-A, Adgf-B, Adgf-D, Adgf-C, Adgf-E, 117189401.
* Deoxyinosine <=> Hypoxanthine. Deoxyinosine + Orthophosphate <=> Hypoxanthine + 2-Deoxy-D-ribose 1-phosphate (R02748, EC 2.4.2.1). Catalysed by purine-nucleoside phosphorylase: 108153046, 108160231, 117187830.
* Adenine => 8-Hydroxyadenine. Adenine + NAD+ + H2O <=> 8-Hydroxyadenine + NADH + H+ (R12987, EC 1.17.1.4). Catalysed by xanthine dehydrogenase/oxidase: AOX3, ry, 108156882, 108156883, AOX2, AOX4, 108160859.
* 8-Hydroxyadenine => 2,8-Dihydroxyadenine. 8-Hydroxyadenine + NAD+ + H2O <=> 2,8-Dihydroxyadenine + NADH + H+ (R12988, EC 1.17.1.4). Catalysed by xanthine dehydrogenase/oxidase: AOX3, ry, 108156882, 108156883, AOX2, AOX4, 108160859.
* 8-Hydroxyadenine => 2,8-Dihydroxyadenine. 8-Hydroxyadenine + H2O + Oxygen <=> 2,8-Dihydroxyadenine + Hydrogen peroxide (R12990, EC 1.17.3.2). Catalysed by xanthine dehydrogenase/oxidase: AOX3, ry, 108156882, 108156883, AOX2, AOX4, 108160859.
* Adenine => 8-Hydroxyadenine. Adenine + H2O + Oxygen <=> 8-Hydroxyadenine + Hydrogen peroxide (R12989, EC 1.17.3.2). Catalysed by xanthine dehydrogenase/oxidase: AOX3, ry, 108156882, 108156883, AOX2, AOX4, 108160859.
* AMP <=> Adenine. AMP + Diphosphate <=> Adenine + 5-Phospho-alpha-D-ribose 1-diphosphate (R00190, EC 2.4.2.7). Catalysed by adenine phosphoribosyltransferase: Aprt.
* Adenosine <=> AMP. ATP + Adenosine <=> ADP + AMP (R00185, EC 2.7.1.20). Catalysed by adenosine kinase: Adk2 (108152571), Adk1 (108157836), Adk3 (108160860).
* Adenosine <=> Adenine. Adenosine + Orthophosphate <=> Adenine + alpha-D-Ribose 1-phosphate (R01561, EC 2.4.2.1). Catalysed by purine-nucleoside phosphorylase: 108153046, 108160231, 117187830.
* Xanthosine 5'-phosphate => Xanthosine. Xanthosine 5'-phosphate + H2O <=> Xanthosine + Orthophosphate (R02719, EC 3.1.3.5). Catalysed by 5'-nucleotidase: 108158130, Nt5b; 5'-nucleotidase: 108160265, 108160266, 108160268, 108164185, 117187705, 117195103.
* Xanthosine <=> Xanthine. Xanthosine + Orthophosphate <=> Xanthine + alpha-D-Ribose 1-phosphate (R02297, EC 2.4.2.1). Catalysed by purine-nucleoside phosphorylase: 108153046, 108160231, 117187830.
* P1,P4-Bis(5'-adenosyl)tetraphosphate => ATP. P1,P4-Bis(5'-adenosyl)tetraphosphate + H2O <=> ATP + AMP (R00184, EC 3.6.1.17). Catalysed by bis(5'-nucleosidyl)-tetraphosphatase: Apf (108162604).
* ATP => ADP. ATP + H2O <=> ADP + Orthophosphate (R00086, EC 3.6.1.15). Catalysed by nucleoside-triphosphatase: 108153112.
* ATP => 3',5'-Cyclic AMP. ATP <=> 3',5'-Cyclic AMP + Diphosphate (R00089, EC 4.6.1.1). Catalysed by adenylate cyclase: 108151558, ACXD (108152445), 108163938, 108163946; adenylate cyclase 1: rut (108161375); adenylate cyclase 2: Adcy2 (108152507); adenylate cyclase 3: Ac3 (108163161); adenylate cyclase 8: Adcy8 (108152936); adenylate cyclase 9: Ac13E (108162824).
* 3',5'-Cyclic AMP => AMP. 3',5'-Cyclic AMP + H2O <=> AMP (R00191, EC 3.1.4.17, 3.1.4.53). Catalysed by cAMP-specific phosphodiesterase 4: dnc (108156758); dual 3',5'-cyclic-AMP and -GMP phosphodiesterase 11: Pde11 (108162915); calcium/calmodulin-dependent 3',5'-cyclic nucleotide phosphodiesterase: Pde1c (108162501); high affinity cAMP-specific and IBMX-insensitive 3',5'-cyclic phosphodiesterase 8: 108160135, 117185828.
* GDP => GMP. GDP + H2O <=> GMP + Orthophosphate (R00328, EC 3.6.1.6). Catalysed by ectonucleoside triphosphate diphosphohydrolase 5/6: NTPase (108163588); soluble calcium-activated nucleotidase 1: 108155497.
* dGTP => dGMP. dGTP + H2O <=> dGMP + Diphosphate (R01855, EC 3.6.1.-). Catalysed by XTP/dITP diphosphohydrolase: 108161967.
* dGMP <=> Deoxyguanosine. dGMP + H2O <=> Deoxyguanosine + Orthophosphate (R01968, EC 3.1.3.5). Catalysed by 5'-nucleotidase: 108158130, Nt5b; 5'-nucleotidase: 108160265, 108160266, 108160268, 108164185, 117187705, 117195103.
* Deoxyguanosine <=> dGMP. ATP + Deoxyguanosine <=> ADP + dGMP (R01967, EC 2.7.1.145). Catalysed by deoxynucleoside kinase: 108156402.
* dGMP <=> dGDP. ATP + dGMP <=> ADP + dGDP (R02090, EC 2.7.4.8). Catalysed by guanylate kinase: 108153224.
* N6-Succino-2-amino-2'-deoxyadenylate => dZMP. N6-Succino-2-amino-2'-deoxyadenylate <=> dZMP + Fumarate (R12851, EC 4.3.2.2). Catalysed by adenylosuccinate lyase: Adsl.
* dZMP => dZDP. dZMP + ATP <=> dZDP + ADP (R12852, EC 2.7.4.8). Catalysed by guanylate kinase: 108153224.
* dZDP => dZTP. dZDP + ATP <=> dZTP + ADP (R12853, EC 2.7.4.6). Catalysed by nucleoside-diphosphate kinase: awd, nmdyn-D7, 108155509, nmdyn-D6.
* Deoxyguanosine <=> Guanine. Deoxyguanosine + Orthophosphate <=> Guanine + 2-Deoxy-D-ribose 1-phosphate (R01969, EC 2.4.2.1). Catalysed by purine-nucleoside phosphorylase: 108153046, 108160231, 117187830.
* Guanosine 3'-diphosphate 5'-triphosphate <=> Guanosine 3',5'-bis(diphosphate). Guanosine 3'-diphosphate 5'-triphosphate + H2O <=> Guanosine 3',5'-bis(diphosphate) + Orthophosphate (R03409, EC 3.6.1.11). Catalysed by exopolyphosphatase: pn (108155198), 108164786.
* Guanosine 3',5'-bis(diphosphate) <=> GDP. Guanosine 3',5'-bis(diphosphate) + H2O <=> GDP + Diphosphate (R00336, EC 3.1.7.2). Catalysed by guanosine-3',5'-bis(diphosphate) 3'-pyrophosphohydrolase: Mesh1 (108156782).
* GTP => 3',5'-Cyclic GMP. GTP <=> 3',5'-Cyclic GMP + Diphosphate (R00434, EC 4.6.1.1, 4.6.1.2). Catalysed by adenylate cyclase: 108151558, ACXD, 108163938, 108163946; guanylate cyclase, other: 108152023, Gyc89Da (108154123), 108154125, Gyc88E (108154312), Gyc32E (108161632); adenylate cyclase 1: rut; adenylate cyclase 2: Adcy2; adenylate cyclase 3: Ac3; adenylate cyclase 8: Adcy8; adenylate cyclase 9: Ac13E; guanylate cyclase soluble subunit alpha: Gycalpha99B (108157189); guanylate cyclase soluble subunit beta: Gycbeta100B (108154621); guanylate cyclase 2F: 108157621; atrial natriuretic peptide receptor 1: 108157155, 108158368.
* 3',5'-Cyclic GMP => GMP. 3',5'-Cyclic GMP + H2O <=> GMP (R01234, EC 3.1.4.17, 3.1.4.35). Catalysed by dual 3',5'-cyclic-AMP and -GMP phosphodiesterase 11: Pde11; calcium/calmodulin-dependent 3',5'-cyclic nucleotide phosphodiesterase: Pde1c; retinal rod rhodopsin-sensitive cGMP 3',5'-cyclic phosphodiesterase subunit delta: PrBP (108163857); high affinity cGMP-specific 3',5'-cyclic phosphodiesterase 9: 108152344; cGMP-specific 3',5'-cyclic phosphodiesterase, invertebrate: 108157015.
* GTP => P1,P4-Bis(5'-guanosyl) tetraphosphate. P1,P4-Bis(5'-guanosyl) tetraphosphate + H2O <=> GTP + GMP (R01232, EC 3.6.1.17). Catalysed by bis(5'-nucleosidyl)-tetraphosphatase: Apf.
* IDP <=> ITP. ATP + IDP <=> ADP + ITP (R00722, EC 2.7.4.6). Catalysed by nucleoside-diphosphate kinase: awd, nmdyn-D7, 108155509, nmdyn-D6.
* ITP => IMP. ITP + H2O <=> IMP + Diphosphate (R00720, EC 3.6.1.66). Catalysed by XTP/dITP diphosphohydrolase: 108161967.
* IDP => IMP. IDP + H2O <=> IMP + Orthophosphate (R00961, EC 3.6.1.6). Catalysed by ectonucleoside triphosphate diphosphohydrolase 5/6: NTPase; soluble calcium-activated nucleotidase 1: 108155497.
* ADP-ribose => D-Ribose 5-phosphate. ADP-ribose + H2O <=> AMP + D-Ribose 5-phosphate (R01054, EC 3.6.1.13). Catalysed by ADP-ribose diphosphatase: 108151349.
* alpha-D-Ribose 1-phosphate <=> D-Ribose 5-phosphate (R01057, EC 5.4.2.2, 5.4.2.7). Catalysed by phosphoglucomutase: Pgm1 (108152704), 108159085, 117188028; phosphoglucomutase / phosphopentomutase: 108160963, 117195109.
* P1,P4-Bis(5'-xanthosyl) tetraphosphate => XTP. P1,P4-Bis(5'-xanthosyl) tetraphosphate + H2O <=> XTP + Xanthosine 5'-phosphate (R02805, EC 3.6.1.17). Catalysed by bis(5'-nucleosidyl)-tetraphosphatase: Apf.
* XTP => Xanthosine 5'-phosphate. XTP + H2O <=> Xanthosine 5'-phosphate + Diphosphate (R02720, EC 3.6.1.66). Catalysed by XTP/dITP diphosphohydrolase: 108161967.
* dIDP <=> dITP. ATP + dIDP <=> ADP + dITP (R03530, EC 2.7.4.6). Catalysed by nucleoside-diphosphate kinase: awd, nmdyn-D7, 108155509, nmdyn-D6.
* dITP => 2'-Deoxyinosine 5'-phosphate. dITP + H2O <=> 2'-Deoxyinosine 5'-phosphate + Diphosphate (R03531, EC 3.6.1.66). Catalysed by XTP/dITP diphosphohydrolase: 108161967.
* Sulfate => Adenylyl sulfate. ATP + Sulfate <=> Diphosphate + Adenylyl sulfate (R00529, EC 2.7.7.4). Catalysed by 3'-phosphoadenosine 5'-phosphosulfate synthase: Papss (108153075).
* Adenylyl sulfate => 3'-Phosphoadenylyl sulfate. ATP + Adenylyl sulfate <=> ADP + 3'-Phosphoadenylyl sulfate (R00509, EC 2.7.1.25). Catalysed by 3'-phosphoadenosine 5'-phosphosulfate synthase: Papss.

Modules complete in this genome
* De novo purine biosynthesis, PRPP + glutamine => IMP (M00048)
* Adenine ribonucleotide biosynthesis, IMP => ADP,ATP (M00049)
* Guanine ribonucleotide biosynthesis, IMP => GDP,GTP (M00050)
* Deoxyribonucleotide biosynthesis, ADP/GDP/CDP/UDP => dATP/dGTP/dCTP/dUTP (M00053)
* PRPP biosynthesis, ribose-5P => PRPP (M00005)
* Guanine ribonucleotide degradation, GMP => Urate (M00959)
* Adenine ribonucleotide degradation, AMP => Urate (M00958)
